78355.7 (emmamglass/ProbioticsAndWomensHealth): Sesquiterpenoid and triterpenoid biosynthesis
Organism: Streptomyces somaliensis
8 reactions and 7 genes.
The model file names no subsystems; reactions are grouped by the subsystem or pathway that their identifiers have in BiGG, VMH, KEGG or MetaCyc, so a group may be only a fragment of its pathway.
Identifiers like plh:VT85_20580 are KEGG genes, often of other species, which seem to stand in for this genome's matching genes.

1. squalene mutase (cyclizing), EC 4.2.1.129
   Supraene + H2O => 22-Hopanol  (cytosol)
   Genes: plh:VT85_20580 or salj:SMD11_1098 or sci:B446_30850 or srn:A4G23_05042

2. squalene mutase (cyclizing), EC 5.4.99.17
   Supraene => Diploptene  (cytosol)
   Genes: plh:VT85_20580 or salj:SMD11_1098 or sci:B446_30850 or srn:A4G23_05042

3. (2E,6E)-farnesyl-diphosphate diphosphate-lyase (cyclizing, 5-epi-alpha-selinene-forming), EC 4.2.3.90
   Farnesyldiphosphate => (2R,4aR,8aS)-1,2,3,4,4a,5,6,8a-Octahydro-4a,8-dimethyl-2-(1-methylethenyl)naphthalene + PPi + H+  (cytosol)
   Genes: ava:Ava_1982

4. (+)-Epi-Isozizaene,Nadph:Oxygen Oxidoreductase (5S-Hydroxylating), EC 1.14.13.106
   epi-Isozizaene + NADPH + O2 + H+ <=> (5S)-Albaflavenol + H2O + NADP  (cytosol)
   Genes: salb:XNR_1579 or salf:SMD44_05800

5. (5S)-Albaflavenol,Nadph:Oxygen 5-Oxidoreductase, EC 1.14.13.106
   NADPH + O2 + H+ + (5S)-Albaflavenol <=> Albaflavenone + 2 H2O + NADP  (cytosol)
   Genes: salb:XNR_1579 or salf:SMD44_05800

6. (5R)-Albaflavenol,Nadph:Oxygen 5-Oxidoreductase, EC 1.14.13.106
   NADPH + O2 + H+ + (5R)-Albaflavenol <=> 2 H2O + NADP + Albaflavenone  (cytosol)
   Genes: salb:XNR_1579 or salf:SMD44_05800

7. (+)-Epi-Isozizaene,Nadph:Oxygen Oxidoreductase (5R-Hydroxylating), EC 1.14.13.106
   NADPH + O2 + H+ + epi-Isozizaene <=> (5R)-Albaflavenol + H2O + NADP  (cytosol)
   Genes: salb:XNR_1579 or salf:SMD44_05800

8. (2E,6E)-Farnesyl-Diphosphate Diphosphate-Lyase [(E)-Beta-Farnesene-Forming], EC 4.2.3.47
   Farnesyldiphosphate => beta-Farnesene + PPi + H+  (cytosol)
   Genes: salb:XNR_1579 or salf:SMD44_05800

Genes: plh:VT85_20580, salj:SMD11_1098, sci:B446_30850, srn:A4G23_05042, ava:Ava_1982, salb:XNR_1579, salf:SMD44_05800